Pathway: electron transport chain pathway
Species: Ictidomys tridecemlineatus
Database: Rat Genome Database Pathway Ontology annotations
Description: Those metabolic reactions whereby the electrons, derived from the oxidation of glucose and lipids or the degradation of amino acids, are passed to oxygen via a series of series of spatially separated complexes. The energy derived generates an electrochemical gradient that drives the synthesis of ATP. The coupling between the electron transport chain, also known as the respiratory chain, and the ATP biosynthetic pathway is known as oxidative phosphorylation. Under certain circumstances the two may be uncoupled.
Identifier: PW:0000034
Parent terms: part of oxidative phosphorylation pathway
Evidence codes: ISO sequence orthology

Genes annotated directly (4):
- Sdha (succinate dehydrogenase complex flavoprotein subunit A): ISO from SMPDB; ISO PMID:16143825
- Sdhb (succinate dehydrogenase complex iron sulfur subunit B): ISO from SMPDB; ISO PMID:16143825
- Sdhc (succinate dehydrogenase complex subunit C): ISO from SMPDB; ISO PMID:16143825
- Sdhd (succinate dehydrogenase complex subunit D): ISO from SMPDB; ISO PMID:15572694; ISO PMID:16143825

Genes annotated directly: ISO from SMPDB (15):
- Atp5f1a (ATP synthase F1 subunit alpha)
- Atp5f1b (ATP synthase F1 subunit beta)
- Atp5f1c (ATP synthase F1 subunit gamma)
- Atp5f1d (ATP synthase F1 subunit delta)
- Atp5f1e (ATP synthase F1 subunit epsilon)
- Atp5mc2 (ATP synthase membrane subunit c locus 2)
- Atp5pb (ATP synthase peripheral stalk-membrane subunit b)
- Cycs (cytochrome c, somatic)
- Gapdh (glyceraldehyde-3-phosphate dehydrogenase)
- Gpd1 (glycerol-3-phosphate dehydrogenase 1)
- Gpd2 (glycerol-3-phosphate dehydrogenase 2)
- Ndufa1 (NADH:ubiquinone oxidoreductase subunit A1)
- Slc25a4 (solute carrier family 25 member 4)
- Slc37a4 (solute carrier family 37 member 4)
- Uqcrc1 (ubiquinol-cytochrome c reductase core protein 1)
